Cobalamin transport and metabolism - Streptomyces xanthii
KEGG pathway sxn04980
Organism: Streptomyces xanthii (Prokaryotes > Bacteria > Actinomycetota > Streptomyces)
The steps and any description are KEGG's general ones. This genome's genes are matched to them by orthology.
Class: Organismal Systems > Digestive system

## Interactions and regulation (reference wiring, genes placed by orthology)
* Key: -> activation, -| inhibition, => induced expression, =| repressed expression, --- binding, -+- dissociation, ..> indirect effect, -/- lost interaction, ... state change.
* IAG42_11005 [MMAB] -> Cob(II)alamin (binding/association)
* Cobamide coenzyme -> scpA/IAG42_03765 [MUT]
* Cobamide coenzyme --- meaB
* meaB --- scpA/IAG42_03765 [MUT]

## Genes
* IAG42_11005: cob(I)yrinic acid a,c-diamide adenosyltransferase [K00798; EC 2.5.1.17]
* meaB (IAG42_03775): methylmalonyl Co-A mutase-associated GTPase MeaB [K07588; EC 3.6.5.-]
* meaB (IAG42_10900): methylmalonyl Co-A mutase-associated GTPase MeaB [K07588; EC 3.6.5.-]
* IAG42_03765: methylmalonyl-CoA mutase small subunit [K01847; EC 5.4.99.2]
* scpA (IAG42_03770): methylmalonyl-CoA mutase [K01847; EC 5.4.99.2]
* metH (IAG42_28815): methionine synthase [K00548; EC 2.1.1.13]
* metH (IAG42_36520): methionine synthase [K00548; EC 2.1.1.13]
